Organism: Coffea canephora
Source: MapMan bin assignment (PLAZA 5.0)

Genes assigned to this bin (1):
- Cc02_g37770

MapMan bin: RNA processing > RNA modification > adenosine deamination > tRNA adenosine deaminase (TAD1)
Identifier: 16.5.1.1
Parent bin: RNA processing > RNA modification > adenosine deamination
